XMP biosynthesis via de novo pathway in Rhodothermus marinus DSM 4252

Class: Purine metabolism. Proteins placed by automatic annotation (unreviewed entries).

Sub-pathway: XMP from IMP
Step 1 of 1: IMP dehydrogenase (EC 1.1.1.205). Genes: guaB (Rmar_1320, D0MIA2)
  IMP + NAD(+) + H2O = XMP + NADH + H(+) [RHEA:11708]
